Organism: Burkholderia gladioli BSR3. Proteins placed by automatic annotation (unreviewed entries).

Sub-pathway: glutathione from L-cysteine and L-glutamate
Step 1 of 2: glutamate--cysteine ligase (EC 6.3.2.2). Genes: gshA (bgla_1g38590, F2LGZ7)
  L-cysteine + L-glutamate + ATP = gamma-L-glutamyl-L-cysteine + ADP + phosphate + H(+) [RHEA:13285]
Step 2 of 2: glutathione synthase (EC 6.3.2.3). Genes: gshB (bgla_1g35540, F2LE40)
  gamma-L-glutamyl-L-cysteine + glycine + ATP = glutathione + ADP + phosphate + H(+) [RHEA:13557]

Pathway: glutathione biosynthesis (sulfur metabolism) in Burkholderia gladioli BSR3.
